# Lipid metabolism > glycerolipid biosynthesis > phosphatidylcholine > CTP:phosphorylcholine cytidylyltransferase

Organism: Quercus lobata
Source: MapMan bin assignment (PLAZA 5.0)

Genes assigned to this bin (3):
- QL04p062702
- QL04p062712
- LOC115968487 (choline-phosphate cytidylyltransferase 1-like)

Identifier: 5.2.5.3
Parent bin: Lipid metabolism > glycerolipid biosynthesis > phosphatidylcholine
